O-Antigen nucleotide sugar biosynthesis - Guillardia theta
KEGG pathway gtt00541
Organism: Guillardia theta (Eukaryotes > Protists > other Eukaryota > Cryptomonads)
Derived from the reference map by orthology, which does not show that the pathway is active here.
Class: Metabolism > Glycan biosynthesis and metabolism

UDP-L-Rha biosynthesis, UDP-Glc => UDP-L-Rha (module M01021, complete in this genome):
1) UDP-glucose => UDP-4-dehydro-6-deoxy-D-glucose. UDP-glucose <=> UDP-4-dehydro-6-deoxy-D-glucose + H2O (R00293, EC 4.2.1.76). Catalysed by UDP-glucose 4,6-dehydratase: GUITHDRAFT_157632, GUITHDRAFT_98705.
2) UDP-4-dehydro-6-deoxy-D-glucose <=> UDP-4-keto-rhamnose (R08704, EC 1.1.1.-, 5.1.3.-). Catalysed by 3,5-epimerase/4-reductase: GUITHDRAFT_89166.
3) UDP-4-keto-rhamnose => UDP-L-rhamnose. UDP-4-keto-rhamnose + NADPH + H+ <=> UDP-L-rhamnose + NADP+ (R08705, EC 1.1.1.-). Catalysed by 3,5-epimerase/4-reductase: GUITHDRAFT_89166.

GDP-L-Fuc biosynthesis, GDP-Man => GDP-L-Fuc (module M01016, complete in this genome):
1) GDP-mannose => GDP-4-dehydro-6-deoxy-D-mannose. GDP-mannose <=> GDP-4-dehydro-6-deoxy-D-mannose + H2O (R00888, EC 4.2.1.47). Catalysed by GDPmannose 4,6-dehydratase: GUITHDRAFT_85143.
2) GDP-4-dehydro-6-deoxy-D-mannose => GDP-L-fucose. GDP-L-fucose + NADP+ <=> GDP-4-dehydro-6-deoxy-D-mannose + NADPH + H+ (R05692, EC 1.1.1.271). Catalysed by GDP-L-fucose synthase: GUITHDRAFT_160025, GUITHDRAFT_165816.

CMP-KDO biosynthesis, ribulose-5P => CMP-KDO (module M00063, partly present):
1) D-Ribulose 5-phosphate <=> D-Arabinose 5-phosphate. Reaction R01530. No gene is listed for this step.
2) D-Arabinose 5-phosphate => 3-Deoxy-D-manno-octulosonate 8-phosphate. 3-Deoxy-D-manno-octulosonate 8-phosphate + Orthophosphate <=> Phosphoenolpyruvate + D-Arabinose 5-phosphate + H2O (R03254, EC 2.5.1.55). Catalysed by 2-dehydro-3-deoxyphosphooctonate aldolase (KDO 8-P synthase): GUITHDRAFT_159515.
3) 3-Deoxy-D-manno-octulosonate 8-phosphate => 3-Deoxy-D-manno-octulosonate. Reaction R03350. No gene is listed for this step.
4) 3-Deoxy-D-manno-octulosonate => CMP-3-deoxy-D-manno-octulosonate. CTP + 3-Deoxy-D-manno-octulosonate <=> Diphosphate + CMP-3-deoxy-D-manno-octulosonate (R03351, EC 2.7.7.38). Catalysed by 3-deoxy-manno-octulosonate cytidylyltransferase (CMP-KDO synthetase): GUITHDRAFT_91881.

Further reactions:
* UDP-glucose => UDP-glucuronate. UDP-glucose + H2O + 2 NAD+ <=> UDP-glucuronate + 2 NADH + 2 H+ (R00286, EC 1.1.1.22). Catalysed by UDPglucose 6-dehydrogenase: GUITHDRAFT_159567, GUITHDRAFT_92070.
* Ferricytochrome b5 => Ferrocytochrome b5. NADH + 2 Ferricytochrome b5 <=> NAD+ + 2 Ferrocytochrome b5 + H+ (R00100, EC 1.6.2.2). Catalysed by cytochrome-b5 reductase: GUITHDRAFT_78124, GUITHDRAFT_84647.
* D-Glucose 1-phosphate <=> UDP-glucose. UTP + D-Glucose 1-phosphate <=> Diphosphate + UDP-glucose (R00289, EC 2.7.7.64, 2.7.7.9). Catalysed by UTP--glucose-1-phosphate uridylyltransferase: GUITHDRAFT_93945; UDP-sugar pyrophosphorylase: GUITHDRAFT_115181, GUITHDRAFT_157482, GUITHDRAFT_159419.
* N-Acetyl-alpha-D-glucosamine 1-phosphate => UDP-N-acetyl-alpha-D-glucosamine. UTP + N-Acetyl-alpha-D-glucosamine 1-phosphate <=> Diphosphate + UDP-N-acetyl-alpha-D-glucosamine (R00416, EC 2.7.7.23). Catalysed by UDP-N-acetylglucosamine/UDP-N-acetylgalactosamine diphosphorylase: GUITHDRAFT_94197.

Modules complete in this genome:
* GDP-L-Fuc biosynthesis, GDP-Man => GDP-L-Fuc (M01016)
* UDP-L-Rha biosynthesis, UDP-Glc => UDP-L-Rha (M01021)
